Glutathione metabolism - Nakaseomyces glabratus
KEGG pathway cgr00480
Organism: Nakaseomyces glabratus (Eukaryotes > Fungi > Ascomycetes > Saccharomycetes)
The steps and any description are KEGG's general ones. This genome's genes are matched to them by orthology.
Class: Metabolism > Metabolism of other amino acids

Glutathione biosynthesis, glutamate => glutathione (module M00118, partly present)
(1) L-Glutamate => gamma-L-Glutamyl-L-cysteine. ATP + L-Glutamate + L-Cysteine <=> ADP + Orthophosphate + gamma-L-Glutamyl-L-cysteine (R00894, EC 6.3.2.2). Catalysed by glutamate---cysteine ligase catalytic subunit: GSH1 (2890742).
(2) gamma-L-Glutamyl-L-cysteine => Glutathione. ATP + gamma-L-Glutamyl-L-cysteine + Glycine <=> ADP + Orthophosphate + Glutathione (R00497, EC 6.3.2.3). Catalysed by glutathione synthase: GSH2 (2887757).

Further reactions
5-Oxoproline => L-Glutamate. ATP + 5-Oxoproline + 2 H2O <=> ADP + Orthophosphate + L-Glutamate (R00251, EC 3.5.2.9). Catalysed by 5-oxoprolinase (ATP-hydrolysing): GVI51_K00077 (2890513).
NADPH + Glutathione disulfide => NADP+ + Glutathione. 2 Glutathione + NADP+ <=> Glutathione disulfide + NADPH + H+ (R00115, EC 1.8.1.7). Catalysed by glutathione reductase (NADPH): GLR1 (2888553).
Glutathione => Cys-Gly + L-Glutamate. Glutathione + H2O <=> Cys-Gly + L-Glutamate (R00494, EC 3.4.19.13). Catalysed by gamma-glutamyltranspeptidase / glutathione hydrolase: GVI51_I00319 (2889319).
Cys-Gly => Glycine + L-Cysteine. Cys-Gly + H2O <=> L-Cysteine + Glycine (R00899, EC 3.4.13.-). Catalysed by Cys-Gly metallodipeptidase DUG1: GVI51_C01815 (2886847).
Glutathione + L-Amino acid => (5-L-Glutamyl)-L-amino acid + Cys-Gly. Glutathione + L-Amino acid <=> Cys-Gly + (5-L-Glutamyl)-L-amino acid (R01262, EC 2.3.2.2). Catalysed by gamma-glutamyltranspeptidase / glutathione hydrolase: GVI51_I00319.
RX + Glutathione => R-S-Glutathione. RX + Glutathione <=> Halide + R-S-Glutathione (R03522, EC 2.5.1.18). Catalysed by glutathione S-transferase: URE2 (2889591); glutathione dehydrogenase/transferase: ECM4 (2888060).
R-S-Glutathione => R-S-Cysteinylglycine + L-Glutamate. R-S-Glutathione + H2O <=> R-S-Cysteinylglycine + L-Glutamate (R03916, EC 2.3.2.2). Catalysed by gamma-glutamyltranspeptidase / glutathione hydrolase: GVI51_I00319.
R-S-Cysteinylglycine => S-Substituted L-cysteine + Glycine. R-S-Cysteinylglycine + H2O <=> S-Substituted L-cysteine + Glycine (R04951, EC 3.4.13.-). Catalysed by Cys-Gly metallodipeptidase DUG1: GVI51_C01815.
Glutathione <=> Cys-Gly + 5-Oxoproline (R11861, EC 4.3.2.7). Catalysed by glutathione-specific gamma-glutamylcyclotransferase: GVI51_L11693 (2890942).
Glutathione => Glutathione disulfide. 2 Glutathione + ROOH <=> Glutathione disulfide + H2O + ROH (R12578, EC 1.11.1.27). Catalysed by glutaredoxin/glutathione-dependent peroxiredoxin: GVI51_A04279 (2886338).
Spermidine => Spermine. S-Adenosylmethioninamine + Spermidine <=> 5'-Methylthioadenosine + Spermine (R02869, EC 2.5.1.22). Catalysed by spermine synthase: SPE4 (2891557).
Tryparedoxin => Tryparedoxin disulfide. 2'-Deoxyribonucleoside diphosphate + Tryparedoxin disulfide + H2O <=> Ribonucleoside diphosphate + Tryparedoxin (R08363, EC 1.17.4.1). Catalysed by ribonucleoside-diphosphate reductase subunit M1: GVI51_J02959 (2889728); ribonucleoside-diphosphate reductase subunit M2: GVI51_D03377 (2887051), GVI51_G04059 (2888383).
Trypanothione => Trypanothione disulfide. 2'-Deoxyribonucleoside diphosphate + Trypanothione disulfide + H2O <=> Ribonucleoside diphosphate + Trypanothione (R08364, EC 1.17.4.1). Catalysed by ribonucleoside-diphosphate reductase subunit M1: GVI51_J02959; ribonucleoside-diphosphate reductase subunit M2: GVI51_D03377, GVI51_G04059.
NADP+ => NADPH. Isocitrate + NADP+ <=> 2-Oxoglutarate + CO2 + NADPH + H+ (R00267, EC 1.1.1.42). Catalysed by isocitrate dehydrogenase: GVI51_B04829 (2886496), IDP1 (2887212), GVI51_H03443 (2888820).
NADP+ => NADPH. 6-Phospho-D-gluconate + NADP+ <=> D-Ribulose 5-phosphate + CO2 + NADPH + H+ (R01528, EC 1.1.1.44). Catalysed by 6-phosphogluconate dehydrogenase: GND1 (2891214).
NADP+ => NADPH. beta-D-Glucose 6-phosphate + NADP+ <=> D-Glucono-1,5-lactone 6-phosphate + NADPH + H+ (R02736, EC 1.1.1.363, 1.1.1.49). Catalysed by glucose-6-phosphate 1-dehydrogenase: ZWF1 (2889898).
L-Ornithine => Putrescine. L-Ornithine <=> Putrescine + CO2 (R00670, EC 4.1.1.17). Catalysed by ornithine decarboxylase: GVI51_D00363 (2887037).
Putrescine => Spermidine. S-Adenosylmethioninamine + Putrescine <=> 5'-Methylthioadenosine + Spermidine (R01920, EC 2.5.1.16). Catalysed by spermidine synthase: SPE3 (2887011).
Cadaverine => Aminopropylcadaverine. S-Adenosylmethioninamine + Cadaverine <=> 5'-Methylthioadenosine + Aminopropylcadaverine (R08359, EC 2.5.1.16). Catalysed by spermidine synthase: SPE3.

Compounds on the reference map, across all species
NADPH; NADP+; Acetyl-CoA; L-Glutamate; Glycine; Glutathione; Ascorbate; L-Ornithine; L-Cysteine; Glutathione disulfide; Putrescine; L-Amino acid; Spermidine; gamma-L-Glutamyl-L-cysteine; Spermine; RX; Cys-Gly; Cadaverine; 5-Oxoproline; Trypanothione; R-S-Glutathione; Trypanothione disulfide; Bis-gamma-glutamylcystine; (5-L-Glutamyl)-L-amino acid; Dehydroascorbate; S-Substituted L-cysteine; S-Substituted N-acetyl-L-cysteine; R-S-Cysteinylglycine; Glutathionylspermidine; Glutathionylspermine; Bis(glutathionyl)spermine; Bis(glutathionyl)spermine disulfide; Aminopropylcadaverine; Glutathionylaminopropylcadaverine; Homotrypanothione; Homotrypanothione disulfide; Tryparedoxin; Tryparedoxin disulfide

Related pathways
Arginine biosynthesis; Alanine, aspartate and glutamate metabolism; Cysteine and methionine metabolism; Taurine and hypotaurine metabolism; Cyanoamino acid metabolism
